Purine nucleoside salvage in Scopulibacillus darangshiensis

Class: Purine metabolism. Proteins placed by automatic annotation (unreviewed entries).

Member: purine-nucleoside phosphorylase (EC 2.4.2.1). Genes: EV207_102225 (A0A4R2P9W4)
  a purine 2'-deoxy-D-ribonucleoside + phosphate = a purine nucleobase + 2-deoxy-alpha-D-ribose 1-phosphate [RHEA:36431]
